ecModel (Yeast-Species-GEMs, ec_Tetrapisispora_blattae_GEM): genome-scale metabolic model of Henningerozyma blattae
ecModel of _Tetrapisispora_blattae_GEM

The model has 6202 reactions, 3007 metabolites and 958 genes. Metabolites by compartment: cytoplasm 1101, mitochondrion 327, endoplasmic reticulum membrane 259, extracellular 252, lipid particle 170, mitochondrial membrane 145, endoplasmic reticulum 137, peroxisome 126, cell envelope 121, Golgi membrane 87, nucleus 86, vacuolar membrane 78, Golgi 61, vacuole 57.

Subsystems (reactions, genes):
- Reactions with no subsystem: 3287, 553
- Glycerophospholipid metabolism: 810, 39
- Biosynthesis of secondary metabolites: 780, 260
- Exchange and demand reactions: 486, 0
- Glycerolipid metabolism: 475, 29
- Biosynthesis of antibiotics: 382, 201
- Phosphatidylinositol signaling system: 222, 20
- Inositol phosphate metabolism: 193, 20
- Biosynthesis of amino acids: 189, 101
- Carbon metabolism: 159, 91
- Fatty acid metabolism: 137, 22
- Steroid biosynthesis: 132, 24
- Fatty acid degradation: 117, 18
- Peroxisome: 116, 20
- Purine metabolism: 106, 48
- Gluconeogenesis: 96, 53
- Glycolysis: 96, 53
- 2-Oxocarboxylic acid metabolism: 87, 34
- Terpenoid backbone biosynthesis: 84, 14
- Biosynthesis of unsaturated fatty acids: 83, 9
- Sphingolipid metabolism: 82, 16
- Pyrimidine metabolism: 76, 28
- Cysteine and methionine metabolism: 62, 32
- Fatty acid biosynthesis: 60, 13
- Pyruvate metabolism: 59, 43
- Glycine, serine and threonine metabolism: 59, 35
- Valine, leucine and isoleucine degradation: 58, 18
- Citrate cycle (TCA cycle): 52, 33
- Glyoxylate and dicarboxylate metabolism: 45, 26
- Fatty acid elongation: 45, 6
- Alanine, aspartate and glutamate metabolism: 41, 23
- Phenylalanine, tyrosine and tryptophan biosynthesis: 40, 16
- One carbon pool by folate: 40, 20
- Glutathione metabolism: 40, 25
- Amino sugar and nucleotide sugar metabolism: 39, 23
- Tyrosine metabolism: 38, 14
- Arginine and proline metabolism: 38, 17
- Starch and sucrose metabolism: 36, 36
- Aminoacyl-tRNA biosynthesis: 36, 37
- Autophagy - yeast: 36, 13
- Valine, leucine and isoleucine biosynthesis: 34, 12
- Nicotinate and nicotinamide metabolism: 34, 21
- Arginine biosynthesis: 34, 15
- Pantothenate and CoA biosynthesis: 33, 18
- Pentose phosphate pathway: 31, 21
- MAPK signaling pathway - yeast: 31, 10
- Fructose and mannose metabolism: 30, 18
- Propanoate metabolism: 28, 21
- Phenylalanine metabolism: 24, 9
- Galactose metabolism: 24, 17
- Endocytosis: 24, 2
- Tryptophan metabolism: 21, 14
- Oxidative phosphorylation: 21, 27
- Lysine biosynthesis: 20, 13
- Lysine degradation: 19, 13
- Phosphonate and phosphinate metabolism: 18, 4
- Phagosome: 18, 17
- Sulfur metabolism: 17, 17
- Thiamine metabolism: 16, 12
- Mitophagy - yeast: 16, 1
- AGE-RAGE signaling pathway in diabetic complications: 16, 1
- Butanoate metabolism: 15, 6
- Pentose and glucuronate interconversions: 15, 9
- Glycosylphosphatidylinositol (GPI)-anchor biosynthesis: 14, 8
- Folate biosynthesis: 13, 8
- Selenocompound metabolism: 13, 14
- beta-Alanine metabolism: 13, 8
- Riboflavin metabolism: 12, 11
- Histidine metabolism: 12, 6
- Porphyrin and chlorophyll metabolism: 11, 11
- Biotin metabolism: 10, 6
- ABC transporters: 10, 2
- Vitamin B6 metabolism: 9, 4
- Ubiquinone and other terpenoid-quinone biosynthesis: 8, 9
- Longevity regulating pathway - multiple species: 8, 8
- Autophagy - other: 8, 2
- C5-Branched dibasic acid metabolism: 7, 3
- Synthesis and degradation of ketone bodies: 6, 2
- Meiosis - yeast: 5, 21
- RNA degradation: 4, 6
- Nitrogen metabolism: 4, 5
- Monobactam biosynthesis: 3, 3
- N-Glycan biosynthesis: 3, 3
- Sesquiterpenoid and triterpenoid biosynthesis: 3, 2
- Sulfur relay system: 3, 3
- Various types of N-glycan biosynthesis: 2, 8
- Other types of O-glycan biosynthesis: 2, 12
- Taurine and hypotaurine metabolism: 2, 2
- Carbapenem biosynthesis: 2, 2
- Cell cycle - yeast: 1, 3
- Mannose type O-glycan biosynthesis: 1, 5

Biomass reaction biomass pseudoreaction: 55.3 ATP + 55.3 H2O + lipid + protein + carbohydrate + RNA + DNA + cofactor + ion => 55.3 ADP + biomass + 55.3 H+ + 55.3 phosphate